Organism: Marinobacterium halophilum. Proteins placed by automatic annotation (unreviewed entries).

Member: 6-carboxytetrahydropterin synthase (EC 4.1.2.50). Genes: CLV44_12625 (A0A2P8EM06)
  7,8-dihydroneopterin 3'-triphosphate + H2O = 6-carboxy-5,6,7,8-tetrahydropterin + triphosphate + acetaldehyde + 2 H(+) [RHEA:27966]
Member: 7-carboxy-7-deazaguanine synthase (EC 4.3.99.3). Genes: queE (CLV44_10613, A0A2P8EZF4)
  6-carboxy-5,6,7,8-tetrahydropterin + H(+) = 7-carboxy-7-carbaguanine + NH4(+) [RHEA:27974]
Member: 7-cyano-7-deazaguanine synthase (EC 6.3.4.20). Genes: queC (CLV44_1125, A0A2P8EV73)
  7-carboxy-7-carbaguanine + NH4(+) + 2 ATP = 7-cyano-7-carbaguanine + 2 AMP + 2 diphosphate + 2 H(+) [RHEA:27982]

Pathway: 7-cyano-7-deazaguanine biosynthesis (purine metabolism) in Marinobacterium halophilum.
